Pathway: Bacterial secretion system - Cronobacter turicensis
KEGG pathway ctu03070
Organism: Cronobacter turicensis (Prokaryotes > Bacteria > Enterobacteria > Cronobacter)
Genes are placed on KEGG's reference pathway by orthology. The organism may not use every step.
Class: Environmental Information Processing > Membrane transport

[Genes]
* tolC (CTU_35130): Outer membrane protein tolC [K12340]
* secD (CTU_09860): Protein-export membrane protein secD [K03072]
* secF (CTU_09870): Protein-export membrane protein secF [K03074]
* secE (CTU_02880): Preprotein translocase subunit secE [K03073]
* secG (CTU_04070): Protein-export membrane protein secG [K03075]
* secY (CTU_38270): Preprotein translocase subunit secY [K03076]
* yajC (CTU_09850): UPF0092 membrane protein yajC [K03210]
* oxaA (CTU_00350): Inner membrane protein oxaA [K03217]
* secA (CTU_07320): Protein translocase subunit secA [K03070; EC 7.4.2.8]
* secM (CTU_07310): Secretion monitor [K13301]
* ftsY (CTU_39730): Cell division protein ftsY [K03110]
* secB (CTU_41180): Protein-export protein secB [K03071]
* ffh (CTU_31970): Signal recognition particle protein [K03106; EC 3.6.5.4]
* tatA (CTU_02670): Sec-independent protein translocase protein tatA [K03116]
* tatB (CTU_02680): Sec-independent protein translocase protein tatB [K03117]
* tatC (CTU_02690): Sec-independent protein translocase protein tatC [K03118]
* tatE (CTU_12600): Sec-independent protein translocase protein tatE [K03425]
* Ctu_2p00190: hypothetical protein [K03194]
* Ctu_2p00200: hypothetical protein [K03197]
* Ctu_2p00220: hypothetical protein [K03200]
* Ctu_2p00270: hypothetical protein [K03204]
* Ctu_2p00240: hypothetical protein [K03201]
* Ctu_2p00260: hypothetical protein [K03203]
* Ctu_2p00280: hypothetical protein [K03195]
* Ctu_2p00210: hypothetical protein [K03199; EC 7.4.2.8]
* virB11 (Ctu_2p00290): Type IV secretion system protein virB11 [K03196; EC 7.4.2.8]
* CTU_00910: hypothetical protein [K11904]
* CTU_01000: hypothetical protein [K11904]
* CTU_01100: hypothetical protein [K11904]
* CTU_12230: hypothetical protein [K11904]
* CTU_19350: hypothetical protein [K11904]
* CTU_19380: hypothetical protein [K11904]
* CTU_19570: hypothetical protein [K11904]
* CTU_26970: hypothetical protein [K11904]
* CTU_35780: hypothetical protein [K11904]
* hcp1 (CTU_00760): Protein hcp1 [K11903]
* hcp1 (CTU_12170): Protein hcp1 [K11903]
* CTU_19330: hypothetical protein [K11903]
* CTU_40860: hypothetical protein [K11903]
* hcp1 (Ctu_1p00460): Protein hcp1 [K11903]
* CTU_00650: hypothetical protein [K11906]
* CTU_12180: hypothetical protein [K11906]
* CTU_19560: hypothetical protein [K11906]
* CTU_00680: hypothetical protein [K11891]
* CTU_12210: hypothetical protein [K11891]
* CTU_19530: hypothetical protein [K11891]
* CTU_00670: hypothetical protein [K11892]
* CTU_12200: hypothetical protein [K11892]
* CTU_19310: hypothetical protein [K11892]
* clpV1 (CTU_00870): Protein clpV1 [K11907]
* clpB (CTU_12110): Chaperone protein clpB [K11907]
* clpV1 (CTU_19340): Protein clpV1 [K11907]
